Organism: Aramus guarauna. Proteins placed by automatic annotation (unreviewed entries).

Member: trimethyllysine dioxygenase (EC 1.14.11.8). Genes: Tmlhe (ARAGUA_R08430, A0A7L1T779)
  N(6),N(6),N(6)-trimethyl-L-lysine + 2-oxoglutarate + O2 = (3S)-3-hydroxy-N(6),N(6),N(6)-trimethyl-L-lysine + succinate + CO2 [RHEA:14181]

Pathway: carnitine biosynthesis (amine and polyamine biosynthesis) in Aramus guarauna.
